Pathway: Glyoxylate and dicarboxylate metabolism - Sphingopyxis indica
KEGG pathway sina00630
Organism: Sphingopyxis indica (Prokaryotes > Bacteria > Alphaproteobacteria > Sphingopyxis)
Projected from a reference pathway through KEGG orthologs, so not all of it need apply to this organism.
Only part of this genome's gene assignments is listed here.
Class: Metabolism > Carbohydrate metabolism

## Glyoxylate cycle (module M00012, complete in this genome)
1. Acetyl-CoA + Oxaloacetate <=> Citrate. Citrate + CoA <=> Acetyl-CoA + H2O + Oxaloacetate (R00351, EC 2.3.3.1). Catalysed by citrate synthase: KNJ79_15620.
2. Citrate <=> cis-Aconitate. Citrate <=> cis-Aconitate + H2O (R01325, EC 4.2.1.3). Catalysed by aconitate hydratase: acnA (KNJ79_16240).
3. cis-Aconitate <=> Isocitrate. Isocitrate <=> cis-Aconitate + H2O (R01900, EC 4.2.1.3). Catalysed by aconitate hydratase: acnA.
4. Isocitrate => Glyoxylate. Isocitrate <=> Succinate + Glyoxylate (R00479, EC 4.1.3.1). Catalysed by isocitrate/methylisocitrate lyase: KNJ79_11435.
5. Acetyl-CoA + Glyoxylate => (S)-Malate. (S)-Malate + CoA <=> Acetyl-CoA + H2O + Glyoxylate (R00472, EC 2.3.3.9). Catalysed by malate synthase: KNJ79_14915. Alternatively: L-Malyl-CoA <=> Acetyl-CoA + Glyoxylate (R00473). Then: L-Malyl-CoA + H2O <=> (S)-Malate + CoA (R10612, EC 3.1.2.30). Catalysed by (3S)-malyl-CoA thioesterase: KNJ79_16505.
6. (S)-Malate <=> Oxaloacetate. (S)-Malate + NAD+ <=> Oxaloacetate + NADH + H+ (R00342, EC 1.1.1.37). Catalysed by malate dehydrogenase: mdh (KNJ79_16615).

## Propanoyl-CoA metabolism, propanoyl-CoA => succinyl-CoA (module M00741, complete in this genome)
1. Propanoyl-CoA => (S)-Methylmalonyl-CoA. ATP + Propanoyl-CoA + HCO3- <=> ADP + Orthophosphate + (S)-Methylmalonyl-CoA (R01859, EC 6.4.1.3). Catalysed by propionyl-CoA carboxylase alpha subunit: KNJ79_09725; propionyl-CoA carboxylase beta subunit: KNJ79_09700.
2. (S)-Methylmalonyl-CoA => (R)-Methylmalonyl-CoA. (R)-Methylmalonyl-CoA <=> (S)-Methylmalonyl-CoA (R02765, EC 5.1.99.1). Catalysed by methylmalonyl-CoA/ethylmalonyl-CoA epimerase: mce (KNJ79_09705).
3. (R)-Methylmalonyl-CoA <=> Succinyl-CoA (R00833, EC 5.4.99.2). Catalysed by methylmalonyl-CoA mutase: scpA (KNJ79_09710).

## Ethylmalonyl pathway (module M00373, partly present)
1. Acetyl-CoA => Acetoacetyl-CoA. 2 Acetyl-CoA <=> CoA + Acetoacetyl-CoA (R00238, EC 2.3.1.9). Catalysed by acetyl-CoA C-acetyltransferase: KNJ79_02875, KNJ79_03105, KNJ79_05720, KNJ79_08735, KNJ79_09125, KNJ79_09835, KNJ79_12605, KNJ79_14745.
2. Acetoacetyl-CoA => (R)-3-Hydroxybutanoyl-CoA. (R)-3-Hydroxybutanoyl-CoA + NADP+ <=> Acetoacetyl-CoA + NADPH + H+ (R01977, EC 1.1.1.36). Catalysed by acetoacetyl-CoA reductase: phbB (KNJ79_02430), phbB (KNJ79_09130), phbB (KNJ79_09160).
3. (R)-3-Hydroxybutanoyl-CoA => Crotonoyl-CoA. Reaction R03027.
4. Crotonoyl-CoA => (2S)-Ethylmalonyl-CoA. Reaction R09291.
5. (2S)-Ethylmalonyl-CoA <=> (2R)-Ethylmalonyl-CoA (R09979, EC 5.1.99.1). Catalysed by methylmalonyl-CoA/ethylmalonyl-CoA epimerase: mce.
6. (2R)-Ethylmalonyl-CoA => (2S)-Methylsuccinyl-CoA. Reaction R09292.
7. (2S)-Methylsuccinyl-CoA => 2-Methylfumaryl-CoA. (2S)-Methylsuccinyl-CoA + Electron-transferring flavoprotein <=> 2-Methylfumaryl-CoA + Reduced electron-transferring flavoprotein (R09293, EC 1.3.8.12). Catalysed by (2S)-methylsuccinyl-CoA dehydrogenase: KNJ79_05715.
8. 2-Methylfumaryl-CoA => L-erythro-3-Methylmalyl-CoA. Reaction R05076.
9. L-erythro-3-Methylmalyl-CoA => Propanoyl-CoA + Glyoxylate. Reaction R00934.
10. Glyoxylate <=> L-Malyl-CoA. Reaction R00473.
11. L-Malyl-CoA => (S)-Malate. Reaction R10612 (KNJ79_16505), as in step 5 of module M00012.
12. From the product of step 9: Propanoyl-CoA => (S)-Methylmalonyl-CoA. Reaction R01859 (KNJ79_09725, KNJ79_09700), as in step 1 of module M00741.
13. (S)-Methylmalonyl-CoA => (R)-Methylmalonyl-CoA. Reaction R02765 (mce), as in step 2 of module M00741.
14. (R)-Methylmalonyl-CoA => Succinyl-CoA. Reaction R00833 (scpA), as in step 3 of module M00741.

## Further reactions
2-Phosphoglycolate => Glycolate. 2-Phosphoglycolate + H2O <=> Glycolate + Orthophosphate (R01334, EC 3.1.3.18). Catalysed by phosphoglycolate phosphatase: KNJ79_10225.
Glycine => L-Serine. 5,10-Methylenetetrahydrofolate + Glycine + H2O <=> Tetrahydrofolate + L-Serine (R00945, EC 2.1.2.1). Catalysed by glycine hydroxymethyltransferase: KNJ79_11770.
Hydroxypyruvate => D-Glycerate. D-Glycerate + NAD+ <=> Hydroxypyruvate + NADH + H+ (R01388, EC 1.1.1.26). Catalysed by glyoxylate reductase: KNJ79_08720.
Glycine => Ammonia. Glycine + Tetrahydrofolate + NAD+ <=> 5,10-Methylenetetrahydrofolate + Ammonia + CO2 + NADH + H+ (R01221, EC 1.4.1.27). Catalysed by glycine cleavage system P protein (glycine dehydrogenase) subunit 1: gcvPA (KNJ79_06095); glycine cleavage system P protein (glycine dehydrogenase) subunit 2: gcvPB (KNJ79_06100); dihydrolipoyl dehydrogenase: lpdA (KNJ79_09800), lpdA (KNJ79_16580); glycine cleavage system T protein (aminomethyltransferase): gcvT (KNJ79_06085); glycine cleavage system H protein: gcvH (KNJ79_06090).
Glycine + Glyoxylate => D-erythro-3-Hydroxyaspartate. D-erythro-3-Hydroxyaspartate <=> Glycine + Glyoxylate (R09718, EC 4.1.3.41). Catalysed by 3-hydroxy-D-aspartate aldolase: KNJ79_19045.
Glycolate <=> Glyoxylate. Glycolate + NAD+ <=> Glyoxylate + NADH + H+ (R00717, EC 1.1.1.26). Catalysed by glyoxylate reductase: KNJ79_08720.
L-Glutamate => L-Glutamine. ATP + L-Glutamate + Ammonia <=> ADP + Orthophosphate + L-Glutamine (R00253, EC 6.3.1.2). Catalysed by glutamine synthetase: glnA (KNJ79_03900).
Hydroxypyruvate <=> 2-Hydroxy-3-oxopropanoate (R01394, EC 5.3.1.22). Catalysed by hydroxypyruvate isomerase: KNJ79_05595.
Acetate => Acetyl-CoA. ATP + Acetate + CoA <=> AMP + Diphosphate + Acetyl-CoA (R00235, EC 6.2.1.1). Catalysed by acetyl-CoA synthetase: acs (KNJ79_12610).
4-Hydroxy-2-oxoglutarate <=> Pyruvate + Glyoxylate (R00470, EC 4.1.3.42). Catalysed by 2-dehydro-3-deoxyphosphogluconate aldolase / (4S)-4-hydroxy-2-oxoglutarate aldolase: eda (KNJ79_22025).
N-Formylderivatives => Formate. N-Formyl-L-glutamate + H2O <=> Formate + L-Glutamate (R00525, EC 3.5.1.68). Catalysed by N-formylglutamate deformylase: hutG (KNJ79_05755).
N-Formylderivatives => Formate. 10-Formyltetrahydrofolate + H2O <=> Formate + Tetrahydrofolate (R00944, EC 3.5.1.10). Catalysed by formyltetrahydrofolate deformylase: purU (KNJ79_12720).

## Modules complete in this genome
Glyoxylate cycle (M00012)
Propanoyl-CoA metabolism, propanoyl-CoA => succinyl-CoA (M00741)
Glycine cleavage system (M00621)
